# Predicted complex BCL2L1-BCL2L15
Organism: Homo sapiens
Complex Portal accession: CPX-19703

Components:
- BCL2L1 (Bcl-2-like protein 1, UniProt Q07817)
- BCL2L15 (Bcl-2-like protein 15, UniProt Q5TBC7)

hu.MAP: huMAP3_00428.1
Evidence: machine learning method evidence used in automatic assertion (ECO:0008004)